L-threonine biosynthesis in Ferrimicrobium acidiphilum DSM 19497

Class: Amino-acid biosynthesis. Proteins placed by automatic annotation (unreviewed entries).

Sub-pathway: L-threonine from L-aspartate
Step 1 of 5: aspartate kinase (EC 2.7.2.4). Genes: ask (FEAC_16540, A0A0D8FUD5)
  L-aspartate + ATP = 4-phospho-L-aspartate + ADP [RHEA:23776]
Step 3 of 5: homoserine dehydrogenase (EC 1.1.1.3). Genes: hom (FEAC_06940, A0A0D8FWB7)
  L-homoserine + NAD(+) = L-aspartate 4-semialdehyde + NADH + H(+) [RHEA:15757]
  L-homoserine + NADP(+) = L-aspartate 4-semialdehyde + NADPH + H(+) [RHEA:15761]
Step 4 of 5: homoserine kinase (EC 2.7.1.39). Genes: thrB1 (FEAC_08440, A0A0D8FVV6)
  L-homoserine + ATP = O-phospho-L-homoserine + ADP + H(+) [RHEA:13985]
Step 5 of 5: threonine synthase (EC 4.2.3.1). Genes: thrC (FEAC_06930, A0A0D8FX78)
  O-phospho-L-homoserine + H2O = L-threonine + phosphate [RHEA:10840]
